UMP biosynthesis via salvage pathway in Falsiroseomonas stagni DSM 19981

Class: Pyrimidine metabolism. Proteins placed by automatic annotation (unreviewed entries).

Sub-pathway: UMP from uracil
Step 1 of 1: uracil phosphoribosyltransferase (EC 2.4.2.9). Genes: upp (SAMN02745775_102235, A0A1I3Z768)
  UMP + diphosphate = 5-phospho-alpha-D-ribose 1-diphosphate + uracil [RHEA:13017]
